Organism: Mycobacterium longobardum. Proteins placed by automatic annotation (unreviewed entries).

Sub-pathway: D-ribose 5-phosphate from beta-D-ribopyranose
Step 2 of 2: ribokinase (EC 2.7.1.15). Genes: rbsK (AWC16_05765, A0A1X1YQ85)
  D-ribose + ATP = D-ribose 5-phosphate + ADP + H(+) [RHEA:13697]

Pathway: D-ribose degradation (carbohydrate metabolism) in Mycobacterium longobardum.
